Riboflavin biosynthesis in Nelumbo nucifera

Class: Cofactor biosynthesis. Proteins placed by automatic annotation (unreviewed entries).

Sub-pathway: 5-amino-6-(D-ribitylamino)uracil from GTP
Step 1 of 4: GTP cyclohydrolase II (EC 3.5.4.25). Genes: LOC104604300 (A0A1U8ALL2), LOC104608633 (A0A1U8B9E1), LOC104599270 (A0A1U8Q449), HUJ06_023492 (A0A822XSG5), HUJ06_029297 (A0A822Y969)
  GTP + 4 H2O = 2,5-diamino-6-hydroxy-4-(5-phosphoribosylamino)-pyrimidine + formate + 2 phosphate + 3 H(+) [RHEA:23704]

Sub-pathway: riboflavin from 2-hydroxy-3-oxobutyl phosphate and 5-amino-6-(D-ribitylamino)uracil
Step 1 of 2: 6,7-dimethyl-8-ribityllumazine synthase (EC 2.5.1.78). Genes: LOC104612201 (A0A1U8BD77), HUJ06_026547 (A0A822XZD0)
  (2S)-2-hydroxy-3-oxobutyl phosphate + 5-amino-6-(D-ribitylamino)uracil = 6,7-dimethyl-8-(1-D-ribityl)lumazine + phosphate + 2 H2O + H(+) [RHEA:26152]

Not placed at a step:
Other members. Genes: LOC104595175 (A0A1U7ZJF7), LOC104605288 (A0A1U8AKQ5), LOC104599270 (A0A1U8Q6B1), HUJ06_026810 (A0A822Y251), HUJ06_028364 (A0A822Y6V4), HUJ06_011162 (A0A822YL51), HUJ06_015356 (A0A822Z8Y3)
